Pathway: Base excision repair - Bengtsoniella intestinalis
KEGG pathway bie03410
Organism: Bengtsoniella intestinalis (Prokaryotes > Bacteria > Clostridia > Bengtsoniella)
Projected from a reference pathway through KEGG orthologs, so not all of it need apply to this organism.
Only part of this genome's gene assignments is listed here.
Class: Genetic Information Processing > Replication and repair

Base excision repair (BER) is the predominant DNA damage repair pathway for the processing of small base lesions, derived from oxidation and alkylation damages. BER is normally defined as DNA repair initiated by lesion-specific DNA glycosylases and completed by either of the two sub-pathways: short-patch BER where only one nucleotide is replaced and long-patch BER where 2-13 nucleotides are replaced. Each sub-pathway of BER relies on the formation of protein complexes that assemble at the site of the DNA lesion and facilitate repair in a coordinated fashion. This process of complex formation appears to provide an increase in specificity and efficiency to the BER pathway, thereby facilitating the maintenance of genome integrity by preventing the accumulation of highly toxic repair intermediates.

Genes
ligA (RFF05_05130): DNA ligase (NAD+) [K01972; EC 6.5.1.2]
ligA (RFF05_17560): DNA ligase (NAD+) [K01972; EC 6.5.1.2]
polA (RFF05_17240): DNA polymerase I [K02335; EC 2.7.7.7]
mutY (RFF05_10600): A/G-specific adenine glycosylase [K03575; EC 3.2.2.31]
nth (RFF05_05695): endonuclease III [K10773; EC 3.2.2.-, 4.2.99.18]
